Organism: Sphingomonas jinjuensis. Proteins placed by automatic annotation (unreviewed entries).

Other members. Genes: GGQ80_002484 (A0A840FKX1)

Pathway: protein glycosylation (protein modification) in Sphingomonas jinjuensis.
